Glycolysis / Gluconeogenesis - Pseudomonas koreensis
KEGG pathway pkr00010
Organism: Pseudomonas koreensis (Prokaryotes > Bacteria > other Gammaproteobacteria > Pseudomonas)
Derived from the reference map by orthology, which does not show that the pathway is active here.
Class: Metabolism > Carbohydrate metabolism

Glycolysis is the process of converting glucose into pyruvate and generating small amounts of ATP (energy) and NADH (reducing power). It is a central pathway that produces important precursor metabolites: six-carbon compounds of glucose-6P and fructose-6P and three-carbon compounds of glycerone-P, glyceraldehyde-3P, glycerate-3P, phosphoenolpyruvate, and pyruvate. Acetyl-CoA, another important precursor metabolite, is produced by oxidative decarboxylation of pyruvate. When the enzyme genes of this pathway are examined in completely sequenced genomes, the reaction steps of three-carbon compounds from glycerone-P to pyruvate form a conserved core module, which is found in almost all organisms and which sometimes contains operon structures in bacterial genomes. Gluconeogenesis is a synthesis pathway of glucose from noncarbohydrate precursors. It is essentially a reversal of glycolysis with minor variations of alternative paths.

## Gluconeogenesis, oxaloacetate => fructose-6P (module M00003, complete in this genome)
1. Oxaloacetate => Phosphoenolpyruvate. ATP + Oxaloacetate <=> ADP + Phosphoenolpyruvate + CO2 (R00341, EC 4.1.1.49). Catalysed by phosphoenolpyruvate carboxykinase (ATP): AYO71_04115.
2. Phosphoenolpyruvate <=> 2-Phospho-D-glycerate. 2-Phospho-D-glycerate <=> Phosphoenolpyruvate + H2O (R00658, EC 4.2.1.11). Catalysed by enolase 1/2/3: eno (AYO71_08345).
3. 2-Phospho-D-glycerate <=> 3-Phospho-D-glycerate (R01518, EC 5.4.2.12). Catalysed by 2,3-bisphosphoglycerate-independent phosphoglycerate mutase: AYO71_04450.
4. 3-Phospho-D-glycerate <=> 3-Phospho-D-glyceroyl phosphate. ATP + 3-Phospho-D-glycerate <=> ADP + 3-Phospho-D-glyceroyl phosphate (R01512, EC 2.7.2.3). Catalysed by phosphoglycerate kinase: AYO71_28170.
5. 3-Phospho-D-glyceroyl phosphate <=> D-Glyceraldehyde 3-phosphate. D-Glyceraldehyde 3-phosphate + Orthophosphate + NAD+ <=> 3-Phospho-D-glyceroyl phosphate + NADH + H+ (R01061, EC 1.2.1.12). Catalysed by glyceraldehyde 3-phosphate dehydrogenase (phosphorylating): gapA (AYO71_23830), AYO71_21185.
6. D-Glyceraldehyde 3-phosphate <=> Glycerone phosphate (R01015, EC 5.3.1.1). Catalysed by triosephosphate isomerase (TIM): AYO71_06660.
7. Glycerone phosphate + D-Glyceraldehyde 3-phosphate <=> D-Fructose 1,6-bisphosphate. D-Fructose 1,6-bisphosphate <=> Glycerone phosphate + D-Glyceraldehyde 3-phosphate (R01068, EC 4.1.2.13). Catalysed by fructose-bisphosphate aldolase, class II: AYO71_28155.
8. D-Fructose 1,6-bisphosphate => D-Fructose 6-phosphate. D-Fructose 1,6-bisphosphate + H2O <=> D-Fructose 6-phosphate + Orthophosphate (R00762, EC 3.1.3.11). Catalysed by fructose-1,6-bisphosphatase I: AYO71_04540.

## Pyruvate oxidation, pyruvate => acetyl-CoA (module M00307, complete in this genome)
1. Pyruvate + Thiamin diphosphate => 2-(alpha-Hydroxyethyl)thiamine diphosphate. Pyruvate + Thiamin diphosphate <=> 2-(alpha-Hydroxyethyl)thiamine diphosphate + CO2 (R00014, EC 1.2.4.1). Catalysed by pyruvate dehydrogenase E1 component: aceE (AYO71_05070).
2. 2-(alpha-Hydroxyethyl)thiamine diphosphate + Enzyme N6-(lipoyl)lysine <=> [Dihydrolipoyllysine-residue acetyltransferase] S-acetyldihydrolipoyllysine + Thiamin diphosphate (R03270, EC 1.2.4.1). Catalysed by pyruvate dehydrogenase E1 component: aceE.
3. [Dihydrolipoyllysine-residue acetyltransferase] S-acetyldihydrolipoyllysine <=> Acetyl-CoA + Enzyme N6-(dihydrolipoyl)lysine. Acetyl-CoA + Enzyme N6-(dihydrolipoyl)lysine <=> CoA + [Dihydrolipoyllysine-residue acetyltransferase] S-acetyldihydrolipoyllysine (R02569, EC 2.3.1.12). Catalysed by pyruvate dehydrogenase E2 component (dihydrolipoyllysine-residue acetyltransferase): AYO71_05065.
  Alternative to steps 1-3: Pyruvate => Acetyl-CoA. Pyruvate + CoA + NAD+ <=> Acetyl-CoA + CO2 + NADH + H+ (R00209, EC 1.2.1.104). Catalysed by pyruvate dehydrogenase E1 component: aceE; dihydrolipoyl dehydrogenase: AYO71_00250, AYO71_10975, AYO71_19185; pyruvate dehydrogenase E2 component (dihydrolipoyllysine-residue acetyltransferase): AYO71_05065.
4. Enzyme N6-(dihydrolipoyl)lysine <=> Enzyme N6-(lipoyl)lysine. Enzyme N6-(dihydrolipoyl)lysine + NAD+ <=> Enzyme N6-(lipoyl)lysine + NADH + H+ (R07618, EC 1.8.1.4). Catalysed by dihydrolipoyl dehydrogenase: AYO71_00250, AYO71_10975, AYO71_19185.

## Glycolysis (Embden-Meyerhof pathway), glucose => pyruvate (module M00001, partly present)
1. alpha-D-Glucose => alpha-D-Glucose 6-phosphate. ATP + alpha-D-Glucose <=> ADP + alpha-D-Glucose 6-phosphate (R01786, EC 2.7.1.2). Catalysed by glucokinase: AYO71_23820.
2. alpha-D-Glucose 6-phosphate <=> D-Fructose 6-phosphate (R13199, EC 5.3.1.9). Catalysed by glucose-6-phosphate isomerase: AYO71_25960.
3. D-Fructose 6-phosphate => D-Fructose 1,6-bisphosphate. Reaction R00756 or R05805. No gene is listed for this step.
4. D-Fructose 1,6-bisphosphate <=> Glycerone phosphate + D-Glyceraldehyde 3-phosphate. Reaction R01068 (AYO71_28155), as in step 7 of module M00003.
5. Glycerone phosphate <=> D-Glyceraldehyde 3-phosphate. Reaction R01015 (AYO71_06660), as in step 6 of module M00003.
6. D-Glyceraldehyde 3-phosphate <=> 3-Phospho-D-glyceroyl phosphate. Reaction R01061 (gapA, AYO71_21185), as in step 5 of module M00003.
7. 3-Phospho-D-glyceroyl phosphate <=> 3-Phospho-D-glycerate. Reaction R01512 (AYO71_28170), as in step 4 of module M00003.
8. 3-Phospho-D-glycerate <=> 2-Phospho-D-glycerate. Reaction R01518 (AYO71_04450), as in step 3 of module M00003.
9. 2-Phospho-D-glycerate <=> Phosphoenolpyruvate. Reaction R00658 (eno), as in step 2 of module M00003.
10. Phosphoenolpyruvate => Pyruvate. ATP + Pyruvate <=> ADP + Phosphoenolpyruvate (R00200, EC 2.7.1.40). Catalysed by pyruvate kinase: AYO71_10860, AYO71_24205.

## Further reactions
  alpha-D-Glucose <=> beta-D-Glucose (R01602, EC 5.1.3.3). Catalysed by aldose 1-epimerase: AYO71_20205.
  beta-D-Glucose => beta-D-Glucose 6-phosphate. ATP + beta-D-Glucose <=> ADP + beta-D-Glucose 6-phosphate (R01600, EC 2.7.1.2). Catalysed by glucokinase: AYO71_23820.
  alpha-D-Glucose 6-phosphate <=> beta-D-Glucose 6-phosphate (R02739, EC 5.1.3.15, 5.3.1.9). Catalysed by glucose-6-phosphate 1-epimerase: AYO71_00510; glucose-6-phosphate isomerase: AYO71_25960.
  alpha-D-Glucose 6-phosphate <=> beta-D-Fructose 6-phosphate (R02740, EC 5.3.1.9). Catalysed by glucose-6-phosphate isomerase: AYO71_25960.
  D-Glyceraldehyde 3-phosphate => 3-Phospho-D-glycerate. D-Glyceraldehyde 3-phosphate + NADP+ + H2O <=> 3-Phospho-D-glycerate + NADPH + H+ (R01058, EC 1.2.1.9). Catalysed by glyceraldehyde-3-phosphate dehydrogenase (NADP+): AYO71_15765.
  Pyruvate <=> Phosphoenolpyruvate. ATP + Pyruvate + H2O <=> AMP + Phosphoenolpyruvate + Orthophosphate (R00199, EC 2.7.9.2). Catalysed by pyruvate, water dikinase: AYO71_11790.
  Acetate => Acetyl-CoA. ATP + Acetate + CoA <=> AMP + Diphosphate + Acetyl-CoA (R00235, EC 6.2.1.1). Catalysed by acetyl-CoA synthetase: AYO71_25965, AYO71_23485, AYO71_16375.
  Acetaldehyde <=> Acetate. Acetaldehyde + NADP+ + H2O <=> Acetate + NADPH + H+ (R00711, EC 1.2.1.-). Catalysed by aldehyde dehydrogenase: AYO71_26800.
  Ethanol <=> Acetaldehyde. Ethanol + NADP+ <=> Acetaldehyde + NADPH + H+ (R00746, EC 1.1.1.2). Catalysed by alcohol dehydrogenase (NADP+): AYO71_13735, AYO71_22600.
  Ethanol <=> Acetaldehyde. Ethanol + NAD+ <=> Acetaldehyde + NADH + H+ (R00754, EC 1.1.1.1). Catalysed by S-(hydroxymethyl)glutathione dehydrogenase / alcohol dehydrogenase: AYO71_08365; alcohol dehydrogenase: AYO71_09260.
  D-Glucose 1-phosphate <=> alpha-D-Glucose 6-phosphate (R00959, EC 5.4.2.2). Catalysed by phosphoglucomutase: AYO71_17300; phosphomannomutase / phosphoglucomutase: AYO71_00895.
  Ethanol => Acetaldehyde. Ethanol + Ubiquinone <=> Acetaldehyde + Ubiquinol (R09479, EC 1.1.5.5). Catalysed by alcohol dehydrogenase (quinone), cytochrome c subunit: AYO71_03350.

## Compounds on the reference map, across all species
Pyruvate; Acetyl-CoA; D-Glucose; Acetate; Oxaloacetate; Thiamin diphosphate; Phosphoenolpyruvate; Acetaldehyde; D-Fructose 6-phosphate; D-Glucose 1-phosphate; Glycerone phosphate; D-Glyceraldehyde 3-phosphate; (S)-Lactate; 3-Phospho-D-glycerate; beta-D-Glucose; 3-Phospho-D-glyceroyl phosphate; alpha-D-Glucose; D-Fructose 1,6-bisphosphate; Ethanol; 2-Phospho-D-glycerate; alpha-D-Glucose 6-phosphate; 2,3-Bisphospho-D-glycerate; beta-D-Glucose 6-phosphate; Salicin; 2-(alpha-Hydroxyethyl)thiamine diphosphate; Arbutin; Arbutin 6-phosphate; Salicin 6-phosphate; Enzyme N6-(lipoyl)lysine; Enzyme N6-(dihydrolipoyl)lysine; [Dihydrolipoyllysine-residue acetyltransferase] S-acetyldihydrolipoyllysine

## Modules complete in this genome
  Glycolysis, core module involving three-carbon compounds (M00002)
  Gluconeogenesis, oxaloacetate => fructose-6P (M00003)
  Pyruvate oxidation, pyruvate => acetyl-CoA (M00307)

## Related pathways
  Citrate cycle (TCA cycle); Pentose phosphate pathway; Starch and sucrose metabolism; Pyruvate metabolism; Propanoate metabolism; Carbon fixation by Calvin cycle
